EMBL GEMs Williamsia herbipolensis ARP1: Pyruvate metabolism
Organism: Williamsia herbipolensis ARP1
12 reactions and 16 genes.
The model file names no subsystems; reactions are grouped by the subsystem or pathway that their identifiers have in BiGG, VMH, KEGG or MetaCyc, so a group may be only a fragment of its pathway.

1. Acetate kinase, EC 2.7.2.15
   Acetate + ATP ⇌ Acetyl phosphate + ADP  (cytosol)
   Genes: WP_045821632.1 or WP_082080434.1

2. Phosphotransacetylase, EC 2.3.1.8
   Acetyl-CoA + Phosphate ⇌ Acetyl phosphate + CoA  (cytosol)
   Genes: WP_082079838.1

3. Acetyl-CoA synthetase, EC 6.2.1.1
   Acetate + ATP + CoA → Acetyl-CoA + AMP + Diphosphate  (cytosol)
   Genes: WP_045821501.1 or WP_045824028.1

4. Acetaldehyde dehydrogenase (acetylating), EC 1.2.1.10
   Acetaldehyde + CoA + NAD+ ⇌ Acetyl-CoA + H+ + NADH  (cytosol)
   Genes: WP_045824329.1 or WP_052689009.1

5. Acetaldehyde dehydrogenase
   Acetyl-CoA + 2 H+ + 2 NADH → CoA + Ethanol + 2 NAD+  (cytosol)
   Genes: WP_052689009.1

6. Alcohol dehydrogenase (ethanol), EC 1.1.1.71
   Ethanol + NAD+ ⇌ Acetaldehyde + H+ + NADH  (cytosol)
   Genes: WP_045821324.1 or WP_045822368.1 or WP_045823749.1 or WP_045824341.1 or WP_045824581.1 or WP_052689009.1

7. Alcohol dehydrogenase  reverse rxn  acetaldehyde   ethanol, EC 1.1.1.71
   Acetaldehyde + H+ + NADH → Ethanol + NAD+  (cytosol)
   Genes: WP_045821324.1 or WP_045822368.1

8. (S)-Malate:(acceptor) oxidoreductase, EC 1.1.5.4
   FAD + L-Malate → FADH2 + Oxaloacetate  (cytosol)
   Genes: WP_082080051.1

9. D-Lactaldehyde NAD+ oxidoreductase (glutathione-formylating)
   Reduced glutathione + D-Lactaldehyde + NAD+ ⇌ H+ + (R)-S-Lactoylglutathione + NADH  (cytosol)
   Genes: WP_045823749.1

10. L LACD
   L-Lactate + 2 Ferricytochrome c → Pyruvate + 2 Ferrocytochrome c C42H53FeN8O6S2  (cytosol)
   Genes: WP_045823729.1

11. Pyruvate flavodoxin oxidoreductase, EC 1.2.7.-, 1.2.7.1
   CoA + H+ + Pyruvate + Flavodoxin (oxidized) - obsolete → Acetyl-CoA + CO2 + Flavodoxin (reduced) - obsolete  (cytosol)
   Genes: WP_082079893.1 and WP_082080425.1

12. Pyruvate decarboxylase, EC 4.1.1.1
   H+ + Pyruvate → Acetaldehyde + CO2  (cytosol)
   Genes: WP_045824581.1